XMP biosynthesis via de novo pathway in Stratiformator vulcanicus

Class: Purine metabolism. Proteins placed by automatic annotation (unreviewed entries).

Sub-pathway: XMP from IMP
Step 1 of 1: IMP dehydrogenase (EC 1.1.1.205). Genes: guaB_2 (Pan189_07910, A0A517QXQ5)
  IMP + NAD(+) + H2O = XMP + NADH + H(+) [RHEA:11708]
